Galactose metabolism in Gracilibacillus ureilyticus CGMCC 1 7727
Subsystem of EMBL GEMs Gracilibacillus ureilyticus CGMCC 1 7727, a genome-scale metabolic model of Gracilibacillus ureilyticus CGMCC 1 7727. It holds 4 reactions and 3 genes.
The model file names no subsystems; reactions are grouped by the subsystem or pathway that their identifiers have in BiGG, VMH, KEGG or MetaCyc, so a group may be only a fragment of its pathway.

1. Galactose 1 phosphate uridylyltransferase (GALT), EC 2.7.7.64
   Alpha-D-Galactose 1-phosphate + H+ + UTP <=> Diphosphate + UDPgalactose  (cytosol)
   Genes: WP_089741582.1

2. Raffinose galactohydrolase (RAFGH), EC 3.2.1.22
   H2O + Raffinose => D-Galactose + Sucrose  (cytosol)
   Genes: WP_089741537.1

3. Beta-glucuronidase (tryptophanyl) (GLCAASE3)
   H2O + Tryptophanyl-beta-D-glucuronide => D-Glucuronate + H+ + L-Tryptophan  (cytosol)
   Genes: WP_089740190.1

4. Glucuronosyltransferase (tryptophanyl) (GLCURT)
   L-Tryptophan + UDP-D-glucuronate <=> UDP + Tryptophanyl-beta-D-glucuronide  (cytosol)